MAPK signaling pathway - yeast - Komagataella phaffii
KEGG pathway ppa04011
Organism: Komagataella phaffii (Eukaryotes > Fungi > Ascomycetes > Pichiomycetes)
Derived from the reference map by orthology, which does not show that the pathway is active here.
Class: Environmental Information Processing > Signal transduction

Interactions and regulation (reference wiring, genes placed by orthology)
* Key: -> activation, -| inhibition, => induced expression, =| repressed expression, --- binding, -+- dissociation, ..> indirect effect, -/- lost interaction, ... state change.
* PAS_chr2-1_0357 [CSNK1]/PAS_chr4_0568 [CSNK1] -| PAS_chr4_0123 [STE2]; PAS_chr3_0861 [STE3] (phosphorylation)
* PAS_chr4_0123 [STE2] -> PAS_chr1-1_0096 [GPA1]
* PAS_chr1-1_0096 [GPA1] -+- the complex of PAS_chr4_0766 [GNG] + PAS_chr1-1_0201 [GNB1]
* the complex of PAS_chr4_0766 [GNG] + PAS_chr1-1_0201 [GNB1] -> PAS_chr1-3_0307 [FAR1]; the complex of PAS_c131_0004 [PAK1] + PAS_chr4_0313 [CLA4]
* the complex of PAS_chr4_0766 [GNG] + PAS_chr1-1_0201 [GNB1] --- PAS_chr1-4_0438 [STE5]
* PAS_chr1-3_0307 [FAR1] --- PAS_chr1-4_0533 [CDC24]
* PAS_chr1-4_0533 [CDC24] -> PAS_chr2-1_0112 [CDC42]
* PAS_chr2-1_0112 [CDC42] -> the complex of PAS_c131_0004 [PAK1] + PAS_chr4_0313 [CLA4]; PAS_chr4_0636 [BNI1]
* PAS_chr3_0861 [STE3] -> PAS_chr1-1_0096 [GPA1]
* PAS_chr2-1_0354 [NEDD4] -| PAS_chr4_0123 [STE2]; PAS_chr3_0861 [STE3] (ubiquitination)
* PAS_chr3_0840 [SST2] -| PAS_chr1-1_0096 [GPA1]
* PAS_chr1-3_0159 [RGA1_2] -| PAS_chr2-1_0112 [CDC42]
* PAS_chr1-4_0424 [BEM3] -| PAS_chr2-1_0112 [CDC42]
* PAS_chr2-1_0548 [BEM1] --- PAS_chr2-1_0112 [CDC42]; the complex of PAS_c131_0004 [PAK1] + PAS_chr4_0313 [CLA4]; PAS_chr1-4_0533 [CDC24]
* PAS_c131_0004 [PAK1] -> PAS_chr3_0469 [STE11] (phosphorylation)
* PAS_chr3_0469 [STE11] -> PAS_chr1-4_0008 [STE7] (phosphorylation)
* PAS_chr1-4_0008 [STE7] -> PAS_chr2-1_0872 [ERK]/PAS_chr4_0530 [ERK] (phosphorylation)
* PAS_chr2-1_0872 [ERK]/PAS_chr4_0530 [ERK] -> PAS_chr4_0636 [BNI1]; PAS_chr4_0937 [STE12]; PAS_chr1-3_0307 [FAR1] (phosphorylation)
* PAS_chr1-3_0307 [FAR1] -| the complex of PAS_FragB_0046 [CLN2] + PAS_chr4_0950 [CDC28]
* PAS_chr4_0937 [STE12] --- PAS_chr3_0968 [MCM1]
* PAS_chr1-1_0348 [STE50] --- PAS_chr3_0469 [STE11]
* PAS_chr1-3_0061 [PTP2_3]/PAS_chr2-1_0203 [PTP2_3] -| PAS_chr2-1_0872 [ERK]/PAS_chr4_0530 [ERK] (dephosphorylation)
* PAS_chr3_0618 [MSG5] -| PAS_chr2-1_0872 [ERK]/PAS_chr4_0530 [ERK] (dephosphorylation)
* PAS_chr1-4_0069 [PDPK1] -> PAS_chr2-1_0124 [PRKCA] (phosphorylation)
* PAS_chr2-1_0124 [PRKCA] -> PAS_chr3_0220 [BCK1] (phosphorylation)
* PAS_chr3_0220 [BCK1] -> PAS_chr1-4_0271 [MKK1_2] (phosphorylation)
* PAS_chr1-4_0271 [MKK1_2] -> PAS_chr3_0895 [MAPK7] (phosphorylation)
* PAS_chr3_0895 [MAPK7] -> PAS_chr4_0093 [RLM1] (phosphorylation)
* PAS_chr3_0895 [MAPK7] -> PAS_chr4_0902 [PAF1]; the complex of PAS_chr1-3_0098 [SWI4] + PAS_chr4_0634 [SWI6]
* PAS_chr3_0895 [MAPK7] -| PAS_chr1-1_0273 [MIH1] (indirect effect)
* PAS_chr1-1_0273 [MIH1] -> the complex of PAS_chr4_0950 [CDC28] + PAS_chr2-1_0102 [CLB2] (dephosphorylation)
* PAS_chr4_0902 [PAF1] => PAS_chr1-3_0225 [1,3-beta-glucan synthase]/PAS_chr2-1_0263 [1,3-beta-glucan synthase]/PAS_chr2-1_0661 [1,3-beta-glucan synthase]
* PAS_chr4_0093 [RLM1] => PAS_chr1-3_0225 [1,3-beta-glucan synthase]/PAS_chr2-1_0263 [1,3-beta-glucan synthase]/PAS_chr2-1_0661 [1,3-beta-glucan synthase]
* PAS_chr1-3_0061 [PTP2_3]/PAS_chr2-1_0203 [PTP2_3] -| PAS_chr3_0895 [MAPK7] (dephosphorylation)
* PAS_chr3_0618 [MSG5] -| PAS_chr3_0895 [MAPK7] (dephosphorylation)
* PAS_chr2-1_0586 [TUS1] -> PAS_chr3_0150 [RHOA]
* PAS_chr3_0150 [RHOA] -> PAS_chr2-1_0124 [PRKCA]; the complex of PAS_FragB_0058 [BNR1] + PAS_chr4_0636 [BNI1]
* PAS_chr2-2_0095 [BEM2] -| PAS_chr3_0150 [RHOA]
* PAS_chr2-1_0117 [SAC7]/PAS_chr2-1_0118 [SAC7] -| PAS_chr3_0150 [RHOA]
* PAS_chr3_0816 [SPA2] -> PAS_chr1-4_0271 [MKK1_2]; PAS_chr3_0895 [MAPK7]
* PAS_chr4_0634 [SWI6] => PAS_chr1-3_0225 [1,3-beta-glucan synthase]/PAS_chr2-1_0263 [1,3-beta-glucan synthase]/PAS_chr2-1_0661 [1,3-beta-glucan synthase]
* PAS_chr1-3_0149 [SHO1] -> PAS_chr2-1_0112 [CDC42]
* PAS_chr1-3_0149 [SHO1] --- PAS_chr3_0469 [STE11]; PAS_chr1-1_0348 [STE50]; PAS_chr1-1_0105 [PBS2]
* PAS_chr2-1_0112 [CDC42] -> the complex of PAS_chr4_0313 [CLA4] + PAS_c131_0004 [PAK1]
* PAS_chr2-1_0112 [CDC42] --- PAS_chr1-1_0348 [STE50]
* the complex of PAS_chr4_0313 [CLA4] + PAS_c131_0004 [PAK1] -> PAS_chr3_0469 [STE11] (phosphorylation)
* PAS_chr3_0469 [STE11] -> PAS_chr1-1_0105 [PBS2] (phosphorylation)
* PAS_chr1-1_0105 [PBS2] -> PAS_chr1-3_0232 [P38] (phosphorylation)
* PAS_chr1-3_0232 [P38] -| PAS_chr1-1_0165 [SKO1]; PAS_chr2-2_0491 [PRMT5] (phosphorylation)
* PAS_chr1-1_0165 [SKO1] -> the complex of PAS_chr2-1_0762 [SSN6] + PAS_chr3_1001 [TUP1]
* PAS_chr1-1_0165 [SKO1] -| PAS_chr3_0014 [GRE2] group (PAS_chr3_0014 [GRE2], PAS_chr3_0446 [GRE2], PAS_chr3_0447 [GRE2], PAS_chr3_0448 [GRE2], PAS_chr3_0449 [GRE2], PAS_chr4_0336 [GRE2]) (expression)
* the complex of PAS_chr2-1_0762 [SSN6] + PAS_chr3_1001 [TUP1] -| PAS_chr3_0014 [GRE2] group (expression)
* PAS_chr2-2_0491 [PRMT5] -| PAS_chr3_0624 [SWE1]
* PAS_chr3_0624 [SWE1] -| the complex of PAS_chr4_0950 [CDC28] + PAS_chr2-1_0102 [CLB2] (phosphorylation)
* PAS_chr3_0637 [OPY2] --- PAS_chr1-1_0348 [STE50]
* PAS_chr4_0315 [SLN1] -> PAS_chr2-2_0033 [YPD1] (phosphorylation)
* PAS_chr2-2_0033 [YPD1] -| PAS_chr3_0849 [SSK1] (phosphorylation)
* PAS_chr3_0849 [SSK1] -> PAS_chr1-4_0279 [SSK2] (phosphorylation)
* PAS_chr1-4_0279 [SSK2] -> PAS_chr1-1_0105 [PBS2] (phosphorylation)
* PAS_chr4_0986 [PTC1] -| PAS_chr1-3_0232 [P38] (dephosphorylation)
* PAS_chr1-3_0061 [PTP2_3]/PAS_chr2-1_0203 [PTP2_3] -| PAS_chr1-3_0232 [P38] (dephosphorylation)
* PAS_chr1-3_0149 [SHO1] -> PAS_chr1-4_0533 [CDC24]
* PAS_chr2-1_0112 [CDC42] -> PAS_c131_0004 [PAK1]; PAS_chr2-1_0809 [YWHAE]
* PAS_chr2-1_0809 [YWHAE] -> PAS_c131_0004 [PAK1]
* PAS_chr1-1_0348 [STE50] -> PAS_chr3_0469 [STE11]
* PAS_chr3_0637 [OPY2] -> PAS_chr1-1_0348 [STE50]
* PAS_chr4_0937 [STE12] --- PAS_chr3_0092 [TEAD]

Genes
* PAS_chr4_0123: Receptor for alpha-factor pheromone [K11213]
* PAS_chr3_0861: Receptor for a factor receptor, transcribed in alpha cells and required for mating by alpha cells [K04627]
* PAS_chr2-1_0357: Palmitoylated, plasma membrane-bound casein kinase I isoform [K02218; EC 2.7.11.1]
* PAS_chr4_0568: Palmitoylated, plasma membrane-bound casein kinase I isoform [K02218; EC 2.7.11.1]
* PAS_chr2-1_0354: Ubiquitin-protein ligase involved in ubiquitin-mediated protein degradation [K10591; EC 2.3.2.26]
* PAS_chr1-1_0096: GTP-binding alpha subunit of the heterotrimeric G protein that couples to pheromone receptors [K19860]
* PAS_chr1-1_0201: G protein beta subunit, forms a dimer with Ste18p to activate the mating signaling pathway [K04536]
* PAS_chr4_0766: hypothetical protein [K07973]
* PAS_chr3_0840: GTPase-activating protein for Gpa1p, regulates desensitization to alpha factor pheromone [K19838]
* PAS_chr1-4_0533: Guanine nucleotide exchange factor (GEF or GDP-release factor) for Cdc42p [K11236]
* PAS_chr2-1_0112: Small rho-like GTPase, essential for establishment and maintenance of cell polarity [K04393]
* PAS_chr1-3_0159: GTPase-activating protein for the polarity-establishment protein Cdc42p [K19839]
* PAS_chr1-4_0424: Rho GTPase activating protein (RhoGAP) involved in control of the cytoskeleton organization [K19840]
* PAS_chr2-1_0548: Protein containing SH3-domains, involved in establishing cell polarity and morphogenesis [K11237]
* PAS_c131_0004: hypothetical protein [K04409; EC 2.7.11.1]
* PAS_chr4_0313: Member of the PAK family of serine/threonine protein kinases with similarity to Ste20p and Cla4p [K19833; EC 2.7.11.1]
* PAS_chr4_0636: Formin, nucleates the formation of linear actin filaments [K11238]
* PAS_chr3_0469: signal transducing MEK kinase [K11228; EC 2.7.11.25]
* PAS_chr1-1_0348: Protein involved in mating response, invasive/filamentous growth, and osmotolerance [K19841]
* PAS_chr1-4_0438: hypothetical protein [K11239]
* PAS_chr1-4_0008: MAP kinase [K11226; EC 2.7.12.2]
* PAS_chr2-1_0872: hypothetical protein [K04371; EC 2.7.11.24]
* PAS_chr4_0530: Cytosolic aspartate aminotransferase, involved in nitrogen metabolism [K04371; EC 2.7.11.24]
* PAS_chr1-3_0061: Phosphotyrosine-specific protein phosphatase [K19806; EC 3.1.3.48]
* PAS_chr2-1_0203: Phosphotyrosine-specific protein phosphatase involved in the inactivation of mitogen-activated prote [K19806; EC 3.1.3.48]
* PAS_chr3_0618: Dual-specificity protein phosphatase [K11240; EC 3.1.3.48]
* PAS_chr4_0937: hypothetical protein [K11215]
* PAS_chr3_0968: Transcription factor involved in cell-type-specific transcription and pheromone response [K12412]
* PAS_chr1-3_0307: hypothetical protein [K06652]
* PAS_FragB_0046: G1/S-specific cyclin [K06650]
* PAS_chr4_0950: hypothetical protein [K04563; EC 2.7.11.22]
* PAS_chr1-4_0415: hypothetical protein [K11244]
* PAS_chr1-4_0416: hypothetical protein [K11244]
* PAS_chr3_0673: Sensor-transducer of the stress-activated PKC1-MPK1 kinase pathway [K11244]
* PAS_chr2-1_0586: Guanine nucleotide exchange factor (GEF) [K19843]
* PAS_chr1-3_0100: Phosphatidylinositol-4-kinase that functions in the Pkc1p protein kinase pathway [K00888; EC 2.7.1.67]
* PAS_chr1-1_0457: Phosphatidylinositol-4-phosphate 5-kinase [K00889; EC 2.7.1.68]
* PAS_chr3_0150: GTP-binding protein of the rho subfamily of Ras-like proteins, involved in establishment of cell pol [K04513]
* PAS_chr2-2_0095: Rho GTPase activating protein (RhoGAP) [K19844]
* PAS_chr2-1_0117: GTPase activating protein (GAP) for Rho1p, involved in signaling to the actin cytoskeleton, null mut [K19845]
* PAS_chr2-1_0118: GTPase activating protein (GAP) for Rho1p, involved in signaling to the actin cytoskeleton, null mut [K19845]
* PAS_FragB_0058: hypothetical protein [K17971]
* PAS_chr2-1_0124: Elongation factor 2 (EF-2), also encoded by EFT1 [K02677; EC 2.7.11.13]
* PAS_chr1-4_0069: Protein kinase with similarity to mammalian phosphoinositide-dependent kinase 1 (PDK1) [K06276; EC 2.7.11.1]
* PAS_chr3_0220: Mitogen-activated protein (MAP) kinase kinase kinase [K11229; EC 2.7.11.25]
* PAS_chr1-4_0271: Mitogen-activated kinase kinase involved in protein kinase C signaling pathway [K08294; EC 2.7.12.2]
* PAS_chr3_0816: Component of the polarisome [K19846]
* PAS_chr3_0895: Serine/threonine MAP kinase [K04464; EC 2.7.11.24]
* PAS_chr4_0093: Putative transcription factor involved in regulating the response to osmotic stress [K09265]
* PAS_chr1-3_0225: Catalytic subunit of 1,3-beta-D-glucan synthase [K00706; EC 2.4.1.34]
* PAS_chr2-1_0263: Catalytic subunit of 1,3-beta-D-glucan synthase [K00706; EC 2.4.1.34]
* PAS_chr2-1_0661: Catalytic subunit of 1,3-beta-D-glucan synthase [K00706; EC 2.4.1.34]
* PAS_chr4_0902: RNAP II-associated protein [K15174]
* PAS_chr1-3_0098: DNA binding component of the SBF complex (Swi4p-Swi6p), a transcriptional activator [K06649]
* PAS_chr4_0634: Transcription cofactor, forms complexes with DNA-binding proteins Swi4p and Mbp1p [K06648]
* PAS_chr1-1_0273: Protein tyrosine phosphatase involved in cell cycle control [K02555; EC 3.1.3.48]
* PAS_chr2-1_0102: B-type cyclin involved in cell cycle progression [K23469]
* PAS_chr1-3_0149: Transmembrane osmosensor [K11246]
* PAS_chr3_0637: hypothetical protein [K19850]
* PAS_chr4_0315: Histidine kinase osmosensor that regulates a MAP kinase cascade [K11231; EC 2.7.13.3]
* PAS_chr2-2_0033: Phosphorelay intermediate protein [K11232]
* PAS_chr3_0849: Cytoplasmic response regulator, part of a two-component signal transducer that mediates osmosensing [K11233]
* PAS_chr1-4_0279: MAP kinase kinase kinase of the HOG1 mitogen-activated signaling pathway [K11230; EC 2.7.11.25]
* PAS_chr1-1_0105: MAP kinase kinase that plays a pivotal role in the osmosensing signal-transduction pathway [K11227; EC 2.7.12.2]
* PAS_chr1-3_0232: Mitogen-activated protein kinase involved in osmoregulation via three independent osmosensors [K04441; EC 2.7.11.24]
* PAS_chr4_0986: hypothetical protein [K19704; EC 3.1.3.16]
* PAS_chr2-2_0111: NAD-dependent glycerol-3-phosphate dehydrogenase, key enzyme of glycerol synthesis [K00006; EC 1.1.1.8]
* PAS_chr2-2_0131: Catalase A, breaks down hydrogen peroxide in the peroxisomal matrix formed by acyl-CoA oxidase (Pox1 [K03781; EC 1.11.1.6]
* PAS_chr1-1_0165: hypothetical protein [K09051]
* PAS_chr2-1_0762: General transcriptional co-repressor, acts together with Tup1p [K06665]
* PAS_chr3_1001: General repressor of transcription, forms complex with Cyc8p [K06666]
* PAS_chr3_0014: Putative dihydrokaempferol 4-reductase [K17741; EC 1.1.1.283]
* PAS_chr3_0446: Putative dihydrokaempferol 4-reductase [K17741; EC 1.1.1.283]
* PAS_chr3_0447: Putative dihydrokaempferol 4-reductase [K17741; EC 1.1.1.283]
* PAS_chr3_0448: Putative dihydrokaempferol 4-reductase [K17741; EC 1.1.1.283]
* PAS_chr3_0449: Putative dihydrokaempferol 4-reductase [K17741; EC 1.1.1.283]
* PAS_chr4_0336: Putative dihydrokaempferol 4-reductase [K17741; EC 1.1.1.283]
* PAS_chr2-2_0491: hypothetical protein [K02516; EC 2.1.1.320]
* PAS_chr3_0624: Protein kinase that regulates the G2/M transition by inhibition of Cdc28p kinase activity [K03114; EC 2.7.11.1]
* PAS_chr4_0584: Aspartic protease, attached to the plasma membrane via a glycosylphosphatidylinositol (GPI) anchor [K06009; EC 3.4.23.41]
* PAS_chr2-1_0809: hypothetical protein [K06630]
* PAS_chr3_0092: Transcription factor required for full Ty1 epxression, Ty1-mediated gene activation, and haploid inv [K09448]
